One subsystem of AGORA2 Cutibacterium acnes HL037PA2, a genome-scale metabolic model of Cutibacterium acnes HL037PA2, version 2.01: 24 reactions and 17 genes.

- chorismate + L-glutamine → 4-amino-4-deoxychorismate + L-glutamate in the cytosol. 4-amino-4-deoxychorismate synthase (EC 2.6.1.85), encoded by 765123.3.1586_21_22.peg or 765123.3.1586_21_22.peg.
- 4-amino-4-deoxychorismate → 4-Aminobenzoate + H+ + Pyruvate in the cytosol. 4-aminobenzoate synthase (EC 4.1.3.38), encoded by 765123.3.1260.peg.
- 2-Amino-4-hydroxy-6-hydroxymethyl-7,8-dihydropteridine + 4-Aminobenzoate → Dihydropteroate + H2O in the cytosol. dihydropteroate synthase (EC 2.5.1.15), encoded by HMPREF9621_RS10515.
- ATP + Dihydropteroate + L-glutamate → ADP + 7,8-Dihydrofolate + H+ + phosphate in the cytosol. dihydrofolate synthase (EC 6.3.2.12), encoded by 765123.3.674_11_19.peg.
- 7,8-Dihydrofolate + NADP+ ⇌ Folate + NADPH in the cytosol. dihydrofolate reductase (EC 1.5.1.3), encoded by HMPREF9621_RS08780.
- 7,8-Dihydrofolate + H+ + NADPH ⇌ NADP+ + 5,6,7,8-Tetrahydrofolate in the cytosol. Dihydrofolate Reductase (EC 1.5.1.3), encoded by 765123.3.1898_12.peg.
- ATP + L-glutamate + 5,6,7,8-Tetrahydrofolate → ADP + H+ + phosphate + Tetrahydrofolyl-[Glu](2) in the cytosol. TetrahydrofolateL-glutamate gamma-ligase (ADP-forming) (EC 6.3.2.17), encoded by 765123.3.674_11_19.peg.
- ATP + Formate + 5,6,7,8-Tetrahydrofolate → 10-Formyltetrahydrofolate + ADP + phosphate in the cytosol. Formate-Tetrahydrofolate Ligase (EC 6.3.2.17), encoded by HMPREF9621_RS11765.
- 10-Formyltetrahydrofolate + ATP + 4 L-glutamate → 10-formyltetrahydrofolate-[Glu](5) + ADP + 3 H2O + H+ + phosphate in the cytosol. Folylpolyglutamate Synthetase (10Fthf) (EC 6.3.2.17), encoded by HMPREF9621_RS03125 and HMPREF9621_RS03125.
- 10-Formyltetrahydrofolate + H2O → Formate + H+ + 5,6,7,8-Tetrahydrofolate in the cytosol. formyltetrahydrofolate deformylase (EC 3.5.1.10), encoded by HMPREF9621_RS08385.
- H2O + 5,10-Methenyltetrahydrofolate ⇌ 10-Formyltetrahydrofolate + H+ in the cytosol. Methenyltetrahydrofolate Cyclohydrolase (EC 3.5.4.9), encoded by HMPREF9621_RS11765 or (HMPREF9621_RS08365 and HMPREF9621_RS08365).
- 2-Amino-4-hydroxy-6-hydroxymethyl-7,8-dihydropteridine diphosphate + 4-Aminobenzoate → Dihydropteroate + Diphosphate in the cytosol. dihydropteroate synthase (EC 2.5.1.15), encoded by 765123.3.2257.peg.
- meso-2,6-Diaminoheptanedioate + H2O + NADP+ ⇌ H+ + L-2-Amino-6-oxopimelate + NADPH + Ammonium in the cytosol. Meso-diaminopimelate D-dehydrogenase (EC 1.4.1.16), encoded by 765123.3.184.peg.
- 7,8-dihydroneopterin 3-triphosphate(4-) + H2O → Dihydroneopterin monophosphate + H+ + Diphosphate in the cytosol. Dihydroneopterin triphosphate pyrophosphatase (EC 3.6.1.-), no gene assigned.
- Dihydroneopterin monophosphate + H2O → Dihydroneopterin + phosphate in the cytosol. Dihydroneopterin monophosphate dephosphorylase (EC 3.6.1.-), no gene assigned.
- Dihydroneopterin → 2-Amino-4-hydroxy-6-hydroxymethyl-7,8-dihydropteridine + glycolaldehyde in the cytosol. dihydroneopterin aldolase (EC 4.1.2.25), encoded by 765123.3.2256_7.peg.
- 2-Amino-4-hydroxy-6-hydroxymethyl-7,8-dihydropteridine + ATP → 2-Amino-4-hydroxy-6-hydroxymethyl-7,8-dihydropteridine diphosphate + AMP + H+ in the cytosol. 2-amino-4-hydroxy-6-hydroxymethyldihydropteridine diphosphokinase (EC 2.7.6.3), encoded by 765123.3.2255.peg.
- 5-formyltetrahydrofolate(2-) + ATP → ADP + 5,10-Methenyltetrahydrofolate + phosphate in the cytosol. 5-Formethyltetrahydrofolate Cyclo-Ligase (EC 6.3.3.2), encoded by HMPREF9621_RS09370.
- 5,10-Methylenetetrahydrofolate + NADP+ ⇌ 5,10-Methenyltetrahydrofolate + NADPH in the cytosol. Methylenetetrahydrofolate Dehydrogenase (NADP) (EC 1.5.1.5), encoded by HMPREF9621_RS08365 and HMPREF9621_RS08365.
- 5-Methyltetrahydrofolate + NADP+ ⇌ 2 H+ + 5,10-Methylenetetrahydrofolate + NADPH in the cytosol. methylenetetrahydrofolate reductase NADPH2 (EC 1.5.1.20), encoded by HMPREF9621_RS12885.
- GTP + H2O → Formamidopyrimidine nucleoside triphosphate in the cytosol. GTP 7, 8-8, 9-Dihydrolase (EC 3.5.4.16), encoded by HMPREF9621_RS10630.
- Formamidopyrimidine nucleoside triphosphate + H2O → 2,5-Diaminopyrimidine nucleoside triphosphate + Formate + H+ in the cytosol. Formamidopyrimidine Nucleoside Triphosphate 7, 8-8, 9-Dihydrolase (EC 3.5.4.16), encoded by HMPREF9621_RS10630.
- 2,5-Diaminopyrimidine nucleoside triphosphate → 2,5-Diamino-6-(5-triphosphoryl-3,4-trihydroxy-2-oxopentyl)- amino-4-oxopyrimidine in the cytosol. GTP 7, 8-8, 9-Dihydrolase (EC 3.5.4.16), encoded by HMPREF9621_RS10630.
- 7,8-dihydroneopterin 3-triphosphate(4-) + H2O → 2,5-Diamino-6-(5-triphosphoryl-3,4-trihydroxy-2-oxopentyl)- amino-4-oxopyrimidine in the cytosol. 2-Amino-4-Hydroxy-6- (Erythro-1, 2, 3-Trihydroxypropyl) Dihydropteridine Triphosphate 7, 8-8, 9-Dihydrolase (EC 3.5.4.16), encoded by HMPREF9621_RS10630.

Genes: 765123.3.1260.peg, 765123.3.1586_21_22.peg, 765123.3.184.peg, HMPREF9621_RS08780, 765123.3.1898_12.peg, 765123.3.674_11_19.peg, 765123.3.2256_7.peg, HMPREF9621_RS10515, 765123.3.2257.peg, HMPREF9621_RS03125, HMPREF9621_RS09370, HMPREF9621_RS08385, HMPREF9621_RS11765, 765123.3.2255.peg, HMPREF9621_RS12885, HMPREF9621_RS08365, HMPREF9621_RS10630

Subsystem: Folate metabolism